NAD(+) biosynthesis in Sinorhizobium americanum

Class: Cofactor biosynthesis. Proteins placed by automatic annotation (unreviewed entries).

Sub-pathway: iminoaspartate from L-aspartate (oxidase route)
Step 1 of 1: L-aspartate oxidase (EC 1.4.3.16). Genes: nadB (SAMCFNEI73_Ch1162, A0A1L3LKA0)
  L-aspartate + O2 = iminosuccinate + H2O2 [RHEA:25876]

Sub-pathway: nicotinate D-ribonucleotide from nicotinate
Step 1 of 1: nicotinate phosphoribosyltransferase (EC 6.3.4.21). Genes: pncB (SAMCFNEI73_Ch0572, A0A1L3LII7)
  5-phospho-alpha-D-ribose 1-diphosphate + nicotinate + ATP + H2O = nicotinate beta-D-ribonucleotide + ADP + phosphate + diphosphate [RHEA:36163]

Sub-pathway: nicotinate D-ribonucleotide from quinolinate
Step 1 of 1: nicotinate-nucleotide diphosphorylase (carboxylating) (EC 2.4.2.19). Genes: nadC (SAMCFNEI73_Ch1163, A0A1L3LK67)
  nicotinate beta-D-ribonucleotide + CO2 + diphosphate = quinolinate + 5-phospho-alpha-D-ribose 1-diphosphate + 2 H(+) [RHEA:12733]

Sub-pathway: deamido-NAD(+) from nicotinate D-ribonucleotide
Step 1 of 1: nicotinate-nucleotide adenylyltransferase (EC 2.7.7.18). Genes: nadD (SAMCFNEI73_Ch3541, A0A1L3LRT5)
  nicotinate beta-D-ribonucleotide + ATP + H(+) = deamido-NAD(+) + diphosphate [RHEA:22860]

Sub-pathway: NAD(+) from deamido-NAD(+) (L-Gln route)
Step 1 of 1: NAD(+) synthase (glutamine-hydrolyzing) (EC 6.3.5.1). Genes: nadE (SAMCFNEI73_Ch2073, A0A1L3LMN1)
  deamido-NAD(+) + L-glutamine + ATP + H2O = L-glutamate + AMP + diphosphate + NAD(+) + H(+) [RHEA:24384]

Sub-pathway: NAD(+) from deamido-NAD(+) (ammonia route)
Step 1 of 1: NAD(+) synthase (EC 6.3.1.5). Genes: nadE (SAMCFNEI73_pC1341, A0A1L3LY57)
  deamido-NAD(+) + NH4(+) + ATP = AMP + diphosphate + NAD(+) + H(+) [RHEA:21188]
